EMBL GEMs Clostridium populeti 743A: Arginine and proline metabolism
Organism: Clostridium populeti 743A
26 reactions and 27 genes.
The model file names no subsystems; reactions are grouped by the subsystem or pathway that their identifiers have in BiGG, VMH, KEGG or MetaCyc, so a group may be only a fragment of its pathway.

1. Acetylornithine deacetylase (ACODA), EC 3.5.1.16
   N2-Acetyl-L-ornithine + H2O => Acetate + Ornithine  (cytosol)

2. Ornithine carbamoyltransferase (OCBT), EC 2.1.3.3
   Carbamoyl phosphate + Ornithine <=> L-Citrulline + H+ + Phosphate  (cytosol)
   Genes: WP_092560646.1

3. Argininosuccinate synthase (ARGSS), EC 6.3.4.5
   L-Aspartate + ATP + L-Citrulline => AMP + N(omega)-(L-Arginino)succinate + H+ + Diphosphate  (cytosol)
   Genes: WP_092560716.1

4. Argininosuccinate lyase (ARGSL), EC 4.3.2.1
   N(omega)-(L-Arginino)succinate <=> L-Arginine + Fumarate  (cytosol)
   Genes: WP_092559634.1

5. Arginine decarboxylase (ARGDC), EC 4.1.1.19
   L-Arginine + H+ => Agmatine + CO2  (cytosol)
   Genes: WP_092563550.1 or WP_092564076.1

6. Agmatinase (AGMT), EC 3.5.3.11
   Agmatine + H2O => Putrescine + Urea  (cytosol)
   Genes: WP_092564081.1

7. Putrescine Transaminase (PTRCTA), EC 2.6.1.82
   2-Oxoglutarate + Putrescine => 4-Aminobutanal + L-Glutamate  (cytosol)
   Genes: WP_092559326.1 or WP_092563700.1

8. Aminobutyraldehyde dehydrogenase (ABUTD), EC 1.2.1.3
   4-Aminobutanal + H2O + NAD+ => 4-Aminobutanoate + 2 H+ + NADH  (cytosol)
   Genes: WP_092559397.1

9. 4-aminobutyrate transaminase (ABTA), EC 2.6.1.19
   4-Aminobutanoate + 2-Oxoglutarate => L-Glutamate + Succinic semialdehyde  (cytosol)
   Genes: WP_092558733.1 or WP_092558874.1 or WP_092562856.1 or WP_092563214.1 or WP_092563700.1

10. N-acetylglutamate synthase (ACGS), EC 2.3.1.1
   Acetyl-CoA + L-Glutamate => N-Acetyl-L-glutamate + CoA + H+  (cytosol)
   Genes: WP_092560714.1

11. Acetylglutamate kinase (ACGK), EC 2.7.2.8
   N-Acetyl-L-glutamate + ATP => N-Acetyl-L-glutamyl 5-phosphate + ADP  (cytosol)
   Genes: WP_092560713.1

12. N-acetyl-g-glutamyl-phosphate reductase (AGPR), EC 1.2.1.38
   N-Acetyl-L-glutamate 5-semialdehyde + NADP+ + Phosphate <=> N-Acetyl-L-glutamyl 5-phosphate + H+ + NADPH  (cytosol)
   Genes: WP_092560715.1

13. Acetylornithine transaminase (ACOTA), EC 2.6.1.11
   N2-Acetyl-L-ornithine + 2-Oxoglutarate <=> N-Acetyl-L-glutamate 5-semialdehyde + L-Glutamate  (cytosol)
   Genes: WP_092558874.1 or WP_092560323.1 or WP_092560712.1 or WP_092561111.1 or WP_092562856.1

14. Glutamate 5-kinase (GLU5K), EC 2.7.2.11
   ATP + L-Glutamate => ADP + L-Glutamate 5-phosphate  (cytosol)
   Genes: WP_092562168.1

15. Glutamate-5-semialdehyde dehydrogenase (G5SD), EC 1.2.1.41
   L-Glutamate 5-phosphate + H+ + NADPH => L-Glutamate 5-semialdehyde + NADP+ + Phosphate  (cytosol)
   Genes: WP_092562177.1

16. L-glutamate 5-semialdehyde dehydratase (spontaneous) (G5SADs)
   L-Glutamate 5-semialdehyde => 1-Pyrroline-5-carboxylate + H+ + H2O  (cytosol)
   Genes: none (spontaneous)

17. Pyrroline-5-carboxylate reductase (P5CR), EC 1.5.1.2
   1-Pyrroline-5-carboxylate + 2 H+ + NADPH => NADP+ + L-Proline  (cytosol)
   Genes: WP_092562630.1

18. Pyrroline-5-carboxylate reductase(nadh) (P5CRx), EC 1.5.99.8
   1-Pyrroline-5-carboxylate + 2 H+ + NADH => NAD+ + L-Proline  (cytosol)
   Genes: WP_092562630.1

19. Gamma-hydroxybutyrate dehydrogenase (NADH) (GHBDHx), EC 1.1.1.61
   H+ + NADH + Succinic semialdehyde <=> Gamma-hydroxybutyrate + NAD+  (cytosol)

20. Spermidine synthase (SPMS), EC 2.5.1.16
   S-Adenosylmethioninamine + Putrescine => 5-Methylthioadenosine + H+ + Spermidine  (cytosol)
   Genes: WP_092564079.1

21. Methylthioadenosine nucleosidase (MTAN), EC 3.2.2.9
   5-Methylthioadenosine + H2O => 5-Methylthio-D-ribose + Adenine  (cytosol)
   Genes: WP_092563938.1

22. Ornithine cyclodeaminase (ORNCD), EC 4.3.1.12
   Ornithine => Ammonium + L-Proline  (cytosol)
   Genes: WP_092558751.1

23. Ornithine Decarboxylase (ORNDC), EC 4.1.1.17
   H+ + Ornithine => CO2 + Putrescine  (cytosol)
   Genes: WP_092563550.1 or WP_092564076.1

24. Ornithine transaminase (ORNTA), EC 2.6.1.13
   2-Oxoglutarate + Ornithine => L-Glutamate + L-Glutamate 5-semialdehyde  (cytosol)
   Genes: WP_092559326.1 or WP_092560712.1

25. Adenosylmethionine decarboxylase (ADMDC), EC 4.1.1.50
   S-Adenosyl-L-methionine + H+ => S-Adenosylmethioninamine + CO2  (cytosol)

26. Carbamoyl-phosphate synthase (glutamine-hydrolysing) (CBPS), EC 6.3.5.5
   2 ATP + L-Glutamine + H2O + Bicarbonate => 2 ADP + Carbamoyl phosphate + L-Glutamate + 2 H+ + Phosphate  (cytosol)
   Genes: WP_092561524.1 or (WP_092561524.1 and WP_092561526.1)

Genes: WP_092558733.1, WP_092558874.1, WP_092562856.1, WP_092563214.1, WP_092563700.1, WP_092559397.1, WP_092560713.1, WP_092560714.1, WP_092560323.1, WP_092560712.1, WP_092561111.1, WP_092564081.1, WP_092560715.1, WP_092563550.1, WP_092564076.1, WP_092559634.1, WP_092560716.1, WP_092561524.1, WP_092561526.1, WP_092562177.1, WP_092562168.1, WP_092563938.1, WP_092560646.1, WP_092558751.1, WP_092559326.1, WP_092562630.1, WP_092564079.1